A KEGG organism pathway
Organism: Collinsella aerofaciens (Prokaryotes > Bacteria > Actinomycetota > Collinsella)
The steps and any description are KEGG's general ones. This genome's genes are matched to them by orthology.

Reactions:
- 1-Hydroxymethylnaphthalene => 1-Naphthaldehyde. 1-Hydroxymethylnaphthalene + NAD+ <=> 1-Naphthaldehyde + NADH + H+ (R06917, EC 1.1.1.1). Catalysed by acetaldehyde dehydrogenase / alcohol dehydrogenase: CSV91_03400.
- (2-Naphthyl)methanol => 2-Naphthaldehyde. (2-Naphthyl)methanol + NAD+ <=> 2-Naphthaldehyde + NADH + H+ (R06927, EC 1.1.1.1). Catalysed by acetaldehyde dehydrogenase / alcohol dehydrogenase: CSV91_03400.

This pathway is Naphthalene degradation - Collinsella aerofaciens.
KEGG pathway caer00626
Class: Metabolism > Xenobiotics biodegradation and metabolism
